A KEGG organism pathway
Organism: Actinomyces marmotae (Prokaryotes > Bacteria > Actinomycetota > Actinomyces)
Genes are placed on KEGG's reference pathway by orthology. The organism may not use every step.

Reaction sequence 1
1. Pyruvate => (S)-2-Acetolactate. (S)-2-Acetolactate + CO2 <=> 2 Pyruvate (R00226, EC 2.2.1.6). Catalysed by acetolactate synthase I/II/III large subunit: HPC72_07195; acetolactate synthase I/III small subunit: ilvN (HPC72_07190).
2. (S)-2-Acetolactate <=> 3-Hydroxy-3-methyl-2-oxobutanoic acid (R05071, EC 1.1.1.86). Catalysed by ketol-acid reductoisomerase: ilvC (HPC72_07185).
3. 3-Hydroxy-3-methyl-2-oxobutanoic acid <=> (R)-2,3-Dihydroxy-3-methylbutanoate. (R)-2,3-Dihydroxy-3-methylbutanoate + NADP+ <=> 3-Hydroxy-3-methyl-2-oxobutanoic acid + NADPH + H+ (R04440, EC 1.1.1.86). Catalysed by ketol-acid reductoisomerase: ilvC.
  Alternative to steps 2-3: (S)-2-Acetolactate => (R)-2,3-Dihydroxy-3-methylbutanoate. (R)-2,3-Dihydroxy-3-methylbutanoate + NADP+ <=> (S)-2-Acetolactate + NADPH + H+ (R04439, EC 1.1.1.86). Catalysed by ketol-acid reductoisomerase: ilvC.
4. (R)-2,3-Dihydroxy-3-methylbutanoate => 3-Methyl-2-oxobutanoic acid. (R)-2,3-Dihydroxy-3-methylbutanoate <=> 3-Methyl-2-oxobutanoic acid + H2O (R04441, EC 4.2.1.9). Catalysed by dihydroxy-acid dehydratase: ilvD (HPC72_08745).
5. 3-Methyl-2-oxobutanoic acid => L-Valine. L-Valine + 2-Oxoglutarate <=> 3-Methyl-2-oxobutanoic acid + L-Glutamate (R01214, EC 2.6.1.42). Catalysed by branched-chain amino acid aminotransferase: HPC72_07175.
6. New starting compound: 2-Oxobutanoate => (S)-2-Aceto-2-hydroxybutanoate. Pyruvate + 2-Oxobutanoate <=> (S)-2-Aceto-2-hydroxybutanoate + CO2 (R08648, EC 2.2.1.6). Catalysed by acetolactate synthase I/II/III large subunit: HPC72_07195; acetolactate synthase I/III small subunit: ilvN.
7. (S)-2-Aceto-2-hydroxybutanoate <=> (R)-3-Hydroxy-3-methyl-2-oxopentanoate (R05069, EC 1.1.1.86). Catalysed by ketol-acid reductoisomerase: ilvC.
8. (R)-3-Hydroxy-3-methyl-2-oxopentanoate <=> (R)-2,3-Dihydroxy-3-methylpentanoate. (R)-2,3-Dihydroxy-3-methylpentanoate + NADP+ <=> (R)-3-Hydroxy-3-methyl-2-oxopentanoate + NADPH + H+ (R05068, EC 1.1.1.86). Catalysed by ketol-acid reductoisomerase: ilvC.
9. (R)-2,3-Dihydroxy-3-methylpentanoate => (S)-3-Methyl-2-oxopentanoic acid. (R)-2,3-Dihydroxy-3-methylpentanoate <=> (S)-3-Methyl-2-oxopentanoic acid + H2O (R05070, EC 4.2.1.9). Catalysed by dihydroxy-acid dehydratase: ilvD.
10. (S)-3-Methyl-2-oxopentanoic acid => L-Isoleucine. L-Isoleucine + 2-Oxoglutarate <=> (S)-3-Methyl-2-oxopentanoic acid + L-Glutamate (R02199, EC 2.6.1.42). Catalysed by branched-chain amino acid aminotransferase: HPC72_07175.

Reaction sequence 2
1. 3-Methyl-2-oxobutanoic acid + Acetyl-CoA => alpha-Isopropylmalate. alpha-Isopropylmalate + CoA <=> Acetyl-CoA + 3-Methyl-2-oxobutanoic acid + H2O (R01213, EC 2.3.3.13). Catalysed by 2-isopropylmalate synthase: leuA (HPC72_04420), HPC72_07095.
2. alpha-Isopropylmalate <=> (2R,3S)-3-Isopropylmalate. alpha-Isopropylmalate <=> 2-Isopropylmaleate + H2O (R03968, EC 4.2.1.33). Catalysed by 3-isopropylmalate/(R)-2-methylmalate dehydratase large subunit: leuC (HPC72_06585); 3-isopropylmalate/(R)-2-methylmalate dehydratase small subunit: leuD (HPC72_06580). Then: (2R,3S)-3-Isopropylmalate <=> 2-Isopropylmaleate + H2O (R04001, EC 4.2.1.33). Catalysed by 3-isopropylmalate/(R)-2-methylmalate dehydratase large subunit: leuC; 3-isopropylmalate/(R)-2-methylmalate dehydratase small subunit: leuD.
3. (2R,3S)-3-Isopropylmalate => 4-Methyl-2-oxopentanoate. (2R,3S)-3-Isopropylmalate + NAD+ <=> (2S)-2-Isopropyl-3-oxosuccinate + NADH + H+ (R04426, EC 1.1.1.85). Catalysed by 3-isopropylmalate dehydrogenase: HPC72_07180. Then: 4-Methyl-2-oxopentanoate + CO2 <=> (2S)-2-Isopropyl-3-oxosuccinate (R01652). Non-enzymatic.

Reaction sequence 3 (genes listed for only part of it)
1. Pyruvate => (R)-2-Methylmalate. Reaction R07399. No gene is listed for this step.
2. (R)-2-Methylmalate => 2-Methylmaleate. (R)-2-Methylmalate <=> 2-Methylmaleate + H2O (R03896, EC 4.2.1.35). Catalysed by 3-isopropylmalate/(R)-2-methylmalate dehydratase large subunit: leuC; 3-isopropylmalate/(R)-2-methylmalate dehydratase small subunit: leuD.
3. 2-Methylmaleate => D-erythro-3-Methylmalate. 2-Methylmaleate + H2O <=> D-erythro-3-Methylmalate (R03898, EC 4.2.1.35). Catalysed by 3-isopropylmalate/(R)-2-methylmalate dehydratase large subunit: leuC; 3-isopropylmalate/(R)-2-methylmalate dehydratase small subunit: leuD.
4. D-erythro-3-Methylmalate => 2-Oxobutanoate. 2-Oxobutanoate + CO2 + NADH + H+ <=> D-erythro-3-Methylmalate + NAD+ (R00994, EC 1.1.1.85). Catalysed by 3-isopropylmalate dehydrogenase: HPC72_07180.

Further reactions
  L-Threonine => 2-Oxobutanoate. L-Threonine <=> 2-Oxobutanoate + Ammonia (R00996, EC 4.3.1.19). Catalysed by threonine dehydratase: ilvA (HPC72_08740).
  L-Leucine <=> 4-Methyl-2-oxopentanoate. L-Leucine + 2-Oxoglutarate <=> 4-Methyl-2-oxopentanoate + L-Glutamate (R01090, EC 2.6.1.42). Catalysed by branched-chain amino acid aminotransferase: HPC72_07175.

Compounds on the reference map, across all species
Pyruvate; Acetyl-CoA; 2-Oxobutanoate; L-Leucine; 3-Methyl-2-oxobutanoic acid; L-Valine; L-Threonine; 4-Methyl-2-oxopentanoate; L-Isoleucine; (S)-3-Methyl-2-oxopentanoic acid; 2-Methylmaleate; alpha-Isopropylmalate; (R)-2-Methylmalate; 2-Isopropylmaleate; 3-Hydroxy-3-methyl-2-oxobutanoic acid; (2S)-2-Isopropyl-3-oxosuccinate; (R)-2,3-Dihydroxy-3-methylbutanoate; (2R,3S)-3-Isopropylmalate; (S)-2-Aceto-2-hydroxybutanoate; (R)-2,3-Dihydroxy-3-methylpentanoate; (S)-2-Acetolactate; D-erythro-3-Methylmalate; (R)-3-Hydroxy-3-methyl-2-oxopentanoate

Name of this pathway: Valine, leucine and isoleucine biosynthesis - Actinomyces marmotae
KEGG pathway amam00290
Class: Metabolism > Amino acid metabolism

Modules complete in this genome
  Valine/isoleucine biosynthesis, pyruvate => valine / 2-oxobutanoate => isoleucine (M00019)
  Isoleucine biosynthesis, threonine => 2-oxobutanoate => isoleucine (M00570)
  Leucine biosynthesis, 2-oxoisovalerate => 2-oxoisocaproate (M00432)

Related pathways
  Glycine, serine and threonine metabolism; Valine, leucine and isoleucine degradation; Pyruvate metabolism
